One subsystem of AGORA2 Dietzia cinnamea P4, a genome-scale metabolic model of Dietzia cinnamea P4, version 2.01: 12 reactions and 12 genes.

- apoprotein + CoA -> acyl carrier protein + H+ + adenosine 3,5-bismonophosphate(4-) in the cytosol. acyl-carrier protein synthase (EC 2.7.8.7), encoded by g.28335.CDS.773. MetaNetX MNXR81542.
- ATP + pantetheine <-> ADP + H+ + Pantetheine 4-phosphate in the cytosol. ATP:Pantothenate 4-Phosphotransferase (EC 2.7.1.33), encoded by 910954.3.1789_9.peg or 910954.3.2057_7.peg. MetaNetX MNXR5843.
- ATP + H+ + Pantetheine 4-phosphate -> Dephospho-CoA + Diphosphate in the cytosol. Phosphopantetheine Adenylyltransferase (Ec 2.7.7.3), encoded by 910954.3.581_15.peg or 910954.3.745_16.peg. MetaNetX MNXR4514.
- ATP + Dephospho-CoA -> ADP + CoA + H+ in the cytosol. Dephospho Coenzyme A Kinase (EC 2.7.1.24), encoded by 910954.3.2753_12.peg. Rhea 18248; KEGG R00130; MetaNetX MNXR97762.
- 2-Dehydropantoate <-> 3-methyl-2-oxobutanoate + formaldehyde in the cytosol. 2 dehydropantoate formaldehyde lyase 3 methyl 2 oxobutanoate forming, encoded by g.28335.CDS.44. MetaNetX MNXR7147.
- 3-methyl-2-oxobutanoate + H2O + 5,10-Methylenetetrahydrofolate -> 2-Dehydropantoate + 5,6,7,8-Tetrahydrofolate in the cytosol. 3-methyl-2-oxobutanoate hydroxymethyltransferase (EC 2.1.2.11), encoded by 910954.3.2716.peg. MetaNetX MNXR3626.
- 2-Dehydropantoate + H+ + NADPH -> NADP+ + (R)-Pantoate in the cytosol. 2-dehydropantoate 2-reductase (EC 1.1.1.169), encoded by 910954.3.2250.peg.
- beta-alanine + ATP + (R)-Pantoate -> AMP + H+ + (R)-Pantothenate + Diphosphate in the cytosol. pantothenate synthase (EC 6.3.2.1), encoded by 910954.3.1791.peg. MetaNetX MNXR4088.
- ATP + (R)-Pantothenate -> D-4-Phosphopantothenate + ADP + H+ in the cytosol. Pantothenate Kinase (EC 2.7.1.33), encoded by 910954.3.1789_9.peg or 910954.3.2057_7.peg. Rhea 16376; KEGG R03018; MetaNetX MNXR103050.
- D-4-Phosphopantothenate + ATP + L-cysteine -> N-((R)-4-Phosphopantothenoyl)-L-cysteine + AMP + H+ + Diphosphate in the cytosol. Phosphopantothenate-Cysteine Ligase (EC 6.3.2.-, 6.3.2.5), encoded by g.28335.CDS.2269. Rhea 25159; KEGG R04230; MetaNetX MNXR103120.
- N-((R)-4-Phosphopantothenoyl)-L-cysteine + H+ -> CO2 + Pantetheine 4-phosphate in the cytosol. Phosphopantothenoylcysteine Decarboxylase (EC 4.1.1.36), encoded by 910954.3.2382.peg. Rhea 16796; KEGG R03269; MetaNetX MNXR103098.
- D-4-Phosphopantothenate + CTP + L-cysteine -> N-((R)-4-Phosphopantothenoyl)-L-cysteine + CMP + H+ + Diphosphate in the cytosol. (R)-4-Phosphopantothenate:L-Cysteine Ligase Ec:6.3.2.5, encoded by 910954.3.2382.peg. MetaNetX MNXR4400.

Genes: g.28335.CDS.44, g.28335.CDS.773, 910954.3.2753_12.peg, 910954.3.2250.peg, 910954.3.2716.peg, 910954.3.1791.peg, 910954.3.1789_9.peg, 910954.3.2057_7.peg, 910954.3.2382.peg, g.28335.CDS.2269, 910954.3.581_15.peg, 910954.3.745_16.peg

Subsystem: CoA synthesis